Clusters of the STRING functional association network
Organism: Microdochium bolleyi

PGAP5/Cdc1/Ted1, and Frag1/DRAM/Sfk1: A0A136IMQ7 (Uncharacterized protein); A0A136IYS2 (Frag1/DRAM/Sfk1 family protein); A0A136J2S6 (Cell division control protein); A0A136JFA7 (Post-GPI attachment to proteins factor 3); A0A136JGA4 (Uncharacterized protein)
Seven-hairpin glycosidases: A0A136IJP9 (alpha-1,2-Mannosidase); A0A136IW75 (alpha-1,2-Mannosidase); A0A136IYP9 (alpha-1,2-Mannosidase); A0A136IYY1 (alpha-1,2-Mannosidase); A0A136J325 (alpha-1,2-Mannosidase); A0A136J5P0 (alpha-1,2-Mannosidase); A0A136J6H2 (alpha-1,2-Mannosidase); A0A136JCH3 (alpha-1,2-Mannosidase); A0A136JEA4 (alpha-1,2-Mannosidase); A0A136JJP6 (alpha-1,2-Mannosidase)
Seven-hairpin glycosidases: A0A136IYY1 (alpha-1,2-Mannosidase); A0A136J5P0 (alpha-1,2-Mannosidase); A0A136J6H2 (alpha-1,2-Mannosidase); A0A136JEA4 (alpha-1,2-Mannosidase); A0A136JJP6 (alpha-1,2-Mannosidase)
Protein export, and EMC complex: A0A136IK04 (FAD-binding PCMH-type domain-containing protein); A0A136IKS4 (Uncharacterized protein); A0A136IT62 (CoA binding domain-containing protein); A0A136ITL3 (Magnesium transporter); A0A136J2Y5 (Uncharacterized protein); A0A136J354 (Signal peptidase complex catalytic subunit SEC11); A0A136J377 (Uncharacterized protein); A0A136J3D1 (Uncharacterized protein); A0A136J4A7 (Microsomal signal peptidase 25 kDa subunit-domain-containing protein); A0A136J4G2 (ER membrane protein complex subunit 3); A0A136J4V1 (Translocation protein Sec62-domain-containing protein); A0A136J5N1 (Uncharacterized protein); A0A136J5U1 (Tetratricopeptide repeat domain-containing protein); A0A136J667 (Uncharacterized protein); A0A136J708 (Signal peptidase subunit 3); cyn1 (Cyanate hydratase); A0A136J7K0 (Stress-associated endoplasmic reticulum protein); A0A136J7Z3 (TPR_REGION domain-containing protein); A0A136J8R9 (SecY subunit domain-containing protein); A0A136J9C2 (Uncharacterized protein); A0A136J9M6 (Uncharacterized protein); A0A136JAI3 (EMC1_C domain-containing protein); A0A136JBM7 (Microsomal signal peptidase 12kDa subunit); A0A136JC53 (Sec63 Brl domain-domain-containing protein); A0A136JD65 (Uncharacterized protein); A0A136JDF7 (ER membrane protein complex subunit 4); A0A136JEG4 (Pre protein translocase subunit Sec66-domain-containing protein); A0A136JF38 (Mitochondrial carrier domain-containing protein); A0A136JF74 (Peptidase S24/S26A/S26B/S26C); A0A136JFP2 (Rab5-interacting protein-domain-containing protein); A0A136JG64 (Protein transport protein Sec61 subunit beta); A0A136JIH3 (Uncharacterized protein); A0A136JIJ4 (DUF2012 domain-containing protein)
Mixed, incl. EMC complex, and Post-translational protein targeting to endoplasmic reticulum membrane: A0A136IKS4 (Uncharacterized protein); A0A136IT62 (CoA binding domain-containing protein); A0A136ITL3 (Magnesium transporter); A0A136J2Y5 (Uncharacterized protein); A0A136J354 (Signal peptidase complex catalytic subunit SEC11); A0A136J377 (Uncharacterized protein); A0A136J3D1 (Uncharacterized protein); A0A136J4A7 (Microsomal signal peptidase 25 kDa subunit-domain-containing protein); A0A136J4G2 (ER membrane protein complex subunit 3); A0A136J4V1 (Translocation protein Sec62-domain-containing protein); A0A136J5N1 (Uncharacterized protein); A0A136J5U1 (Tetratricopeptide repeat domain-containing protein); A0A136J667 (Uncharacterized protein); A0A136J708 (Signal peptidase subunit 3); cyn1 (Cyanate hydratase); A0A136J7Z3 (TPR_REGION domain-containing protein); A0A136J8R9 (SecY subunit domain-containing protein); A0A136J9C2 (Uncharacterized protein); A0A136J9M6 (Uncharacterized protein); A0A136JAI3 (EMC1_C domain-containing protein); A0A136JBM7 (Microsomal signal peptidase 12kDa subunit); A0A136JC53 (Sec63 Brl domain-domain-containing protein); A0A136JDF7 (ER membrane protein complex subunit 4); A0A136JEG4 (Pre protein translocase subunit Sec66-domain-containing protein); A0A136JFP2 (Rab5-interacting protein-domain-containing protein); A0A136JG64 (Protein transport protein Sec61 subunit beta); A0A136JIH3 (Uncharacterized protein); A0A136JIJ4 (DUF2012 domain-containing protein)
Post-translational protein targeting to endoplasmic reticulum membrane, and Signal peptide processing: A0A136IKS4 (Uncharacterized protein); A0A136IT62 (CoA binding domain-containing protein); A0A136J2Y5 (Uncharacterized protein); A0A136J354 (Signal peptidase complex catalytic subunit SEC11); A0A136J377 (Uncharacterized protein); A0A136J3D1 (Uncharacterized protein); A0A136J4A7 (Microsomal signal peptidase 25 kDa subunit-domain-containing protein); A0A136J4V1 (Translocation protein Sec62-domain-containing protein); A0A136J5N1 (Uncharacterized protein); A0A136J5U1 (Tetratricopeptide repeat domain-containing protein); A0A136J667 (Uncharacterized protein); A0A136J708 (Signal peptidase subunit 3); cyn1 (Cyanate hydratase); A0A136J8R9 (SecY subunit domain-containing protein); A0A136J9C2 (Uncharacterized protein); A0A136J9M6 (Uncharacterized protein); A0A136JBM7 (Microsomal signal peptidase 12kDa subunit); A0A136JC53 (Sec63 Brl domain-domain-containing protein); A0A136JEG4 (Pre protein translocase subunit Sec66-domain-containing protein); A0A136JG64 (Protein transport protein Sec61 subunit beta)
Rough endoplasmic reticulum, and CoA binding domain: A0A136IKS4 (Uncharacterized protein); A0A136IT62 (CoA binding domain-containing protein); A0A136J4V1 (Translocation protein Sec62-domain-containing protein); A0A136J5N1 (Uncharacterized protein); A0A136J5U1 (Tetratricopeptide repeat domain-containing protein); A0A136J8R9 (SecY subunit domain-containing protein); A0A136J9C2 (Uncharacterized protein); A0A136J9M6 (Uncharacterized protein); A0A136JC53 (Sec63 Brl domain-domain-containing protein); A0A136JEG4 (Pre protein translocase subunit Sec66-domain-containing protein); A0A136JG64 (Protein transport protein Sec61 subunit beta)
Post-translational protein targeting to membrane, translocation: A0A136J4V1 (Translocation protein Sec62-domain-containing protein); A0A136J8R9 (SecY subunit domain-containing protein); A0A136J9C2 (Uncharacterized protein); A0A136JC53 (Sec63 Brl domain-domain-containing protein); A0A136JEG4 (Pre protein translocase subunit Sec66-domain-containing protein); A0A136JG64 (Protein transport protein Sec61 subunit beta)
Signal peptidase complex, and Peptidase S26: A0A136J354 (Signal peptidase complex catalytic subunit SEC11); A0A136J3D1 (Uncharacterized protein); A0A136J4A7 (Microsomal signal peptidase 25 kDa subunit-domain-containing protein); A0A136J708 (Signal peptidase subunit 3); cyn1 (Cyanate hydratase); A0A136JBM7 (Microsomal signal peptidase 12kDa subunit)
Mixed, incl. NodB homology domain, and D-serine metabolic process: A0A136III1 (Uncharacterized protein); A0A136IJA6 (N-acetyltransferase domain-containing protein); A0A136IJN3 (Uncharacterized protein); A0A136IK38 (Uncharacterized protein); A0A136IKF2 (Uncharacterized protein); A0A136IL13 (Trypsin-related protease); A0A136ILR2 (Uncharacterized protein); A0A136IMG3 (NodB homology domain-containing protein); A0A136IMR1 (Uncharacterized protein); A0A136IMR8 (Uncharacterized protein); A0A136INC6 (Uncharacterized protein); A0A136IP44 (MHYT domain-containing protein); A0A136IRA7 (Cerato-ulmin hydrophobin family); A0A136IRX9 (Uncharacterized protein); A0A136ITD2 (P-loop containing nucleoside triphosphate hydrolase protein); A0A136ITL6 (Uncharacterized protein); A0A136IU10 (Git3 domain-containing protein); A0A136IUX0 (Uncharacterized protein); A0A136IVH5 (NodB homology domain-containing protein); A0A136IVZ1 (Uncharacterized protein); A0A136IWA8 (Uncharacterized protein); A0A136IWF6 (Myb/SANT-like DNA-binding domain-domain-containing protein); A0A136IWI4 (DUF5353 domain-containing protein); A0A136IWV4 (Uncharacterized protein); A0A136IYJ6 (Trypsin-like cysteine/serine peptidase domain-containing protein); A0A136IZ60 (Protein-tyrosine phosphatase-like protein); A0A136IZL6 (NodB homology domain-containing protein); A0A136IZZ1 (Trypsin-like cysteine/serine peptidase domain-containing protein); A0A136J025 (Uncharacterized protein); A0A136J042 (Uncharacterized protein); A0A136J0V3 (Uncharacterized protein); A0A136J358 (Putative glycerol: H+ symporter); A0A136J3M3 (Uncharacterized protein); A0A136J4N9 (Uncharacterized protein); A0A136J4U1 (Uncharacterized protein); A0A136J4U6 (Uncharacterized protein); A0A136J5V0 (Peptidase S1 domain-containing protein); A0A136J613 (Putative serine dehydratase domain-domain-containing protein); A0A136J828 (NTF2 domain-containing protein); A0A136J8J4 (Uncharacterized protein); A0A136J8T7 (Uncharacterized protein); A0A136J9V5 (Uncharacterized protein); A0A136JAJ9 (Uncharacterized protein); A0A136JB53 (Uncharacterized protein); A0A136JBH9 (Protein kinase domain-containing protein); A0A136JBJ4 (Uncharacterized protein); A0A136JBV7 (Glycosyl hydrolase family 61-domain-containing protein); A0A136JDJ3 (Uncharacterized protein); A0A136JF02 (Uncharacterized protein); A0A136JFR9 (Uncharacterized protein); A0A136JGX5 (Uncharacterized protein); A0A136JHP3 (Uncharacterized protein); A0A136JI34 (Uncharacterized protein); A0A136JJT9 (WW domain-containing protein); A0A136JK99 (Uncharacterized protein)
Mostly uncharacterized, incl. NodB homology domain, and D-serine metabolic process: A0A136IJA6 (N-acetyltransferase domain-containing protein); A0A136IJN3 (Uncharacterized protein); A0A136IK38 (Uncharacterized protein); A0A136IKF2 (Uncharacterized protein); A0A136IL13 (Trypsin-related protease); A0A136ILR2 (Uncharacterized protein); A0A136IMG3 (NodB homology domain-containing protein); A0A136IMR1 (Uncharacterized protein); A0A136IMR8 (Uncharacterized protein); A0A136IP44 (MHYT domain-containing protein); A0A136IRA7 (Cerato-ulmin hydrophobin family); A0A136IRX9 (Uncharacterized protein); A0A136ITD2 (P-loop containing nucleoside triphosphate hydrolase protein); A0A136ITL6 (Uncharacterized protein); A0A136IU10 (Git3 domain-containing protein); A0A136IUX0 (Uncharacterized protein); A0A136IVH5 (NodB homology domain-containing protein); A0A136IVZ1 (Uncharacterized protein); A0A136IWA8 (Uncharacterized protein); A0A136IWF6 (Myb/SANT-like DNA-binding domain-domain-containing protein); A0A136IWI4 (DUF5353 domain-containing protein); A0A136IWV4 (Uncharacterized protein); A0A136IYJ6 (Trypsin-like cysteine/serine peptidase domain-containing protein); A0A136IZ60 (Protein-tyrosine phosphatase-like protein); A0A136IZL6 (NodB homology domain-containing protein); A0A136IZZ1 (Trypsin-like cysteine/serine peptidase domain-containing protein); A0A136J025 (Uncharacterized protein); A0A136J0V3 (Uncharacterized protein); A0A136J3M3 (Uncharacterized protein); A0A136J4U1 (Uncharacterized protein); A0A136J4U6 (Uncharacterized protein); A0A136J5V0 (Peptidase S1 domain-containing protein); A0A136J613 (Putative serine dehydratase domain-domain-containing protein); A0A136J828 (NTF2 domain-containing protein); A0A136J8J4 (Uncharacterized protein); A0A136J8T7 (Uncharacterized protein); A0A136JAJ9 (Uncharacterized protein); A0A136JB53 (Uncharacterized protein); A0A136JBH9 (Protein kinase domain-containing protein); A0A136JBJ4 (Uncharacterized protein); A0A136JBV7 (Glycosyl hydrolase family 61-domain-containing protein); A0A136JDJ3 (Uncharacterized protein); A0A136JF02 (Uncharacterized protein); A0A136JFR9 (Uncharacterized protein); A0A136JGX5 (Uncharacterized protein); A0A136JHP3 (Uncharacterized protein); A0A136JI34 (Uncharacterized protein); A0A136JJT9 (WW domain-containing protein); A0A136JK99 (Uncharacterized protein)
EMC complex: A0A136J4G2 (ER membrane protein complex subunit 3); A0A136J7Z3 (TPR_REGION domain-containing protein); A0A136JAI3 (EMC1_C domain-containing protein); A0A136JDF7 (ER membrane protein complex subunit 4); A0A136JFP2 (Rab5-interacting protein-domain-containing protein)
Mixed, incl. NodB homology domain, and D-serine metabolic process: A0A136IJN3 (Uncharacterized protein); A0A136IK38 (Uncharacterized protein); A0A136IKF2 (Uncharacterized protein); A0A136IL13 (Trypsin-related protease); A0A136ILR2 (Uncharacterized protein); A0A136IMG3 (NodB homology domain-containing protein); A0A136IMR1 (Uncharacterized protein); A0A136IMR8 (Uncharacterized protein); A0A136IP44 (MHYT domain-containing protein); A0A136IRX9 (Uncharacterized protein); A0A136ITD2 (P-loop containing nucleoside triphosphate hydrolase protein); A0A136ITL6 (Uncharacterized protein); A0A136IU10 (Git3 domain-containing protein); A0A136IUX0 (Uncharacterized protein); A0A136IVH5 (NodB homology domain-containing protein); A0A136IWF6 (Myb/SANT-like DNA-binding domain-domain-containing protein); A0A136IWI4 (DUF5353 domain-containing protein); A0A136IWV4 (Uncharacterized protein); A0A136IYJ6 (Trypsin-like cysteine/serine peptidase domain-containing protein); A0A136IZ60 (Protein-tyrosine phosphatase-like protein); A0A136IZL6 (NodB homology domain-containing protein); A0A136IZZ1 (Trypsin-like cysteine/serine peptidase domain-containing protein); A0A136J025 (Uncharacterized protein); A0A136J0V3 (Uncharacterized protein); A0A136J3M3 (Uncharacterized protein); A0A136J4U1 (Uncharacterized protein); A0A136J5V0 (Peptidase S1 domain-containing protein); A0A136J613 (Putative serine dehydratase domain-domain-containing protein); A0A136J828 (NTF2 domain-containing protein); A0A136J8J4 (Uncharacterized protein); A0A136J8T7 (Uncharacterized protein); A0A136JAJ9 (Uncharacterized protein); A0A136JB53 (Uncharacterized protein); A0A136JBH9 (Protein kinase domain-containing protein); A0A136JBV7 (Glycosyl hydrolase family 61-domain-containing protein); A0A136JDJ3 (Uncharacterized protein); A0A136JF02 (Uncharacterized protein); A0A136JFR9 (Uncharacterized protein); A0A136JGX5 (Uncharacterized protein); A0A136JI34 (Uncharacterized protein); A0A136JJT9 (WW domain-containing protein); A0A136JK99 (Uncharacterized protein)
Mixed, incl. HIT-like domain, and Cationic antimicrobial peptide (CAMP) resistance: A0A136IIL8 (Thioredoxin-like protein); A0A136IN26 (Lysophospholipase); A0A136ISV9 (Aspartic peptidase domain-containing protein); A0A136IU91 (Uncharacterized protein); A0A136IUI6 (Uncharacterized protein); A0A136IVG6 (Uncharacterized protein); A0A136IZB7 (Oxidoreductase); A0A136IZF2 (DSBA oxidoreductase); A0A136J0D8 (HIT domain-containing protein); A0A136J0T7 (Glyoxalase/Bleomycin resistance protein/Dihydroxybiphenyl dioxygenase); A0A136J0W3 (SprT-like family-domain-containing protein); A0A136J3D4 (HIT-like domain-containing protein); A0A136J5C3 (N-acetyltransferase domain-containing protein); A0A136J8J8 (Uncharacterized protein); A0A136J9E9 (Auxin efflux carrier superfamily); A0A136JAD2 (Alkaline-phosphatase-like protein); A0A136JDZ6 (Bis(5'-adenosyl)-triphosphatase); A0A136JEI5 (Auxin efflux carrier); A0A136JJ40 (NUDIX domain-containing protein)
Mixed, incl. HIT-like domain, and Glycerophospholipid catabolism: A0A136IN26 (Lysophospholipase); A0A136ISV9 (Aspartic peptidase domain-containing protein); A0A136IU91 (Uncharacterized protein); A0A136IVG6 (Uncharacterized protein); A0A136J0D8 (HIT domain-containing protein); A0A136J0T7 (Glyoxalase/Bleomycin resistance protein/Dihydroxybiphenyl dioxygenase); A0A136J0W3 (SprT-like family-domain-containing protein); A0A136J3D4 (HIT-like domain-containing protein); A0A136JAD2 (Alkaline-phosphatase-like protein); A0A136JDZ6 (Bis(5'-adenosyl)-triphosphatase); A0A136JJ40 (NUDIX domain-containing protein)
Histidine triad (HIT) protein, and SprT-like: A0A136IU91 (Uncharacterized protein); A0A136IVG6 (Uncharacterized protein); A0A136J0D8 (HIT domain-containing protein); A0A136J0W3 (SprT-like family-domain-containing protein); A0A136J3D4 (HIT-like domain-containing protein)
Nucleotide diphosphatase activity, and Hydrolysis of LPE: A0A136IN26 (Lysophospholipase); A0A136ISV9 (Aspartic peptidase domain-containing protein); A0A136JAD2 (Alkaline-phosphatase-like protein); A0A136JDZ6 (Bis(5'-adenosyl)-triphosphatase); A0A136JJ40 (NUDIX domain-containing protein)
Mixed, incl. NodB homology domain, and D-serine metabolic process: A0A136IJN3 (Uncharacterized protein); A0A136IK38 (Uncharacterized protein); A0A136ILR2 (Uncharacterized protein); A0A136IMG3 (NodB homology domain-containing protein); A0A136IMR1 (Uncharacterized protein); A0A136IP44 (MHYT domain-containing protein); A0A136IRX9 (Uncharacterized protein); A0A136ITL6 (Uncharacterized protein); A0A136IU10 (Git3 domain-containing protein); A0A136IVH5 (NodB homology domain-containing protein); A0A136IWF6 (Myb/SANT-like DNA-binding domain-domain-containing protein); A0A136IWI4 (DUF5353 domain-containing protein); A0A136IYJ6 (Trypsin-like cysteine/serine peptidase domain-containing protein); A0A136IZL6 (NodB homology domain-containing protein); A0A136IZZ1 (Trypsin-like cysteine/serine peptidase domain-containing protein); A0A136J4U1 (Uncharacterized protein); A0A136J5V0 (Peptidase S1 domain-containing protein); A0A136J613 (Putative serine dehydratase domain-domain-containing protein); A0A136J8J4 (Uncharacterized protein); A0A136JBV7 (Glycosyl hydrolase family 61-domain-containing protein); A0A136JI34 (Uncharacterized protein); A0A136JK99 (Uncharacterized protein)
Mixed, incl. O-acetyltransferase activity, and AN1-like Zinc finger: A0A136IW95 (Kinetochore complex Sim4 subunit Fta1-domain-containing protein); A0A136J261 (Trimeric LpxA-like protein); A0A136J772 (Uncharacterized protein); A0A136JA27 (Beta-lactamase/transpeptidase-like protein); A0A136JAT3 (Uncharacterized protein); A0A136JCQ0 (Integral membrane protein); A0A136JEU2 (AN1-like zinc finger protein); A0A136JEU9 (Mitochondrial 18 kDa protein-domain-containing protein); A0A136JH48 (Uncharacterized protein); A0A136JJ93 (C2H2-type domain-containing protein)
O-acetyltransferase activity, and Protein homooligomerization: A0A136J261 (Trimeric LpxA-like protein); A0A136J772 (Uncharacterized protein); A0A136JA27 (Beta-lactamase/transpeptidase-like protein); A0A136JAT3 (Uncharacterized protein); A0A136JH48 (Uncharacterized protein)
Mixed, incl. D-serine metabolic process, and G protein-coupled receptor activity: A0A136IJN3 (Uncharacterized protein); A0A136IK38 (Uncharacterized protein); A0A136ILR2 (Uncharacterized protein); A0A136IP44 (MHYT domain-containing protein); A0A136ITL6 (Uncharacterized protein); A0A136IU10 (Git3 domain-containing protein); A0A136IVH5 (NodB homology domain-containing protein); A0A136IWF6 (Myb/SANT-like DNA-binding domain-domain-containing protein); A0A136IWI4 (DUF5353 domain-containing protein); A0A136JBV7 (Glycosyl hydrolase family 61-domain-containing protein); A0A136JK99 (Uncharacterized protein)
Collagen formation, and Pregnancy-associated plasma protein-A: A0A136IJP4 (Uncharacterized protein); A0A136IKA3 (Peptidase_M43 domain-containing protein); A0A136IKK0 (Uncharacterized protein); A0A136IKM2 (Uncharacterized protein); A0A136IM93 (Extracellular metalloprotease); A0A136IS77 (Uncharacterized protein); A0A136IU09 (Uncharacterized protein); A0A136IU71 (Uncharacterized protein); A0A136IWY7 (Uncharacterized protein); A0A136IYB6 (Uncharacterized protein); A0A136IYR2 (Uncharacterized protein); A0A136IZV7 (Uncharacterized protein); A0A136J2Y6 (Major facilitator superfamily domain-containing protein); A0A136J443 (Metalloprotease); A0A136J8X1 (Peptidase_M43 domain-containing protein); A0A136JB92 (Uncharacterized protein); A0A136JC88 (EamA domain-containing protein); A0A136JCV6 (Heterokaryon incompatibility protein-domain-containing protein); A0A136JD58 (Uncharacterized protein); A0A136JDV3 (WD40-repeat-containing domain protein)
Collagen formation, and Pregnancy-associated plasma protein-A: A0A136IKA3 (Peptidase_M43 domain-containing protein); A0A136IKM2 (Uncharacterized protein); A0A136IM93 (Extracellular metalloprotease); A0A136IS77 (Uncharacterized protein); A0A136IU71 (Uncharacterized protein); A0A136IWY7 (Uncharacterized protein); A0A136IYB6 (Uncharacterized protein); A0A136IYR2 (Uncharacterized protein); A0A136J2Y6 (Major facilitator superfamily domain-containing protein); A0A136J443 (Metalloprotease); A0A136J8X1 (Peptidase_M43 domain-containing protein); A0A136JB92 (Uncharacterized protein); A0A136JCV6 (Heterokaryon incompatibility protein-domain-containing protein); A0A136JDV3 (WD40-repeat-containing domain protein)
Mixed, incl. Assembly of collagen fibrils and other multimeric structures, and Collagen chain trimerization: A0A136IS77 (Uncharacterized protein); A0A136IU71 (Uncharacterized protein); A0A136IWY7 (Uncharacterized protein); A0A136IYB6 (Uncharacterized protein); A0A136J443 (Metalloprotease); A0A136JB92 (Uncharacterized protein); A0A136JDV3 (WD40-repeat-containing domain protein)
Mixed, incl. G protein-coupled receptor activity, and Mre11 complex: A0A136IJN3 (Uncharacterized protein); A0A136IK38 (Uncharacterized protein); A0A136IP44 (MHYT domain-containing protein); A0A136IU10 (Git3 domain-containing protein); A0A136JBV7 (Glycosyl hydrolase family 61-domain-containing protein); A0A136JK99 (Uncharacterized protein)
Glycosyl transferase, family 25, and EamA domain: A0A136IJP4 (Uncharacterized protein); A0A136IKK0 (Uncharacterized protein); A0A136IU09 (Uncharacterized protein); A0A136IZV7 (Uncharacterized protein); A0A136JC88 (EamA domain-containing protein); A0A136JD58 (Uncharacterized protein)
Carboxylesterase, type B, and Peptidase M28: A0A136IJF5 (Uncharacterized protein); A0A136IKK4 (Carboxylic ester hydrolase); A0A136ILH4 (Carboxylic ester hydrolase); A0A136IMC6 (Carboxylesterase family protein); A0A136IMJ2 (Carboxylic ester hydrolase); A0A136IMX3 (Alpha/Beta hydrolase protein); A0A136INC0 (Carboxylic ester hydrolase); A0A136INM8 (P-loop containing nucleoside triphosphate hydrolase protein); A0A136INS2 (Carboxylic ester hydrolase); A0A136IPC9 (Carboxylic ester hydrolase); A0A136IPM0 (PLC-like phosphodiesterase); A0A136IQD7 (Peptide hydrolase); A0A136IQH4 (Carboxylic ester hydrolase); A0A136IQK8 (Carboxylic ester hydrolase); A0A136IQP9 (Peptide hydrolase); A0A136IQU9 (Carboxylic ester hydrolase); A0A136IQZ8 (Alpha/Beta hydrolase protein); A0A136IRH2 (Zn(2)-C6 fungal-type domain-containing protein); A0A136IRM5 (Carboxylic ester hydrolase); A0A136IRT5 (Alpha/Beta hydrolase protein); A0A136ISB8 (Carboxylic ester hydrolase); A0A136ISG6 (Carboxylic ester hydrolase); A0A136ISJ6 (Carboxylic ester hydrolase); A0A136ISL8 (NmrA domain-containing protein); A0A136IT07 (Carboxylic ester hydrolase); A0A136ITS0 (Fungal_trans domain-containing protein); A0A136IVL5 (Carbohydrate oxidase from Microdochium Nivale in complex with substrat); A0A136IVX8 (Carboxylesterase); A0A136IW19 (Alpha/Beta hydrolase protein); A0A136IX23 (FAD-binding PCMH-type domain-containing protein); A0A136IZ24 (Carboxylic ester hydrolase); A0A136IZ54 (Heme peroxidase); A0A136IZK0 (Carboxylic ester hydrolase); A0A136IZK8 (Peptide hydrolase); A0A136IZN5 (Uncharacterized protein); A0A136J1G0 (Peptide hydrolase); A0A136J1Z7 (Uncharacterized protein); A0A136J3I4 (Peptide hydrolase); A0A136J4K5 (Bacterial low temperature requirement A protein-domain-containing prot); A0A136J537 (Carboxylic ester hydrolase); A0A136J638 (Fungal-specific transcription factor domain-domain-containing protein); A0A136J880 (Carboxylic ester hydrolase); A0A136J8L1 (Uncharacterized protein); A0A136J8T1 (Fungal-specific transcription factor domain-domain-containing protein); A0A136JC28 (Peptide hydrolase); A0A136JC35 (Uncharacterized protein); A0A136JCP3 (FAD binding domain-containing protein); A0A136JCR4 (Peptide hydrolase); A0A136JD69 (Carboxylic ester hydrolase); A0A136JEW1 (Peptide hydrolase); A0A136JG87 (P-loop containing nucleoside triphosphate hydrolase protein); A0A136JGD6 (Carboxylic ester hydrolase); A0A136JIG5 (Bacterial low temperature requirement A protein-domain-containing prot); A0A136JJH5 (Uncharacterized protein); A0A136JJI1 (FAD_binding_4 domain-containing protein); A0A136JKP9 (Cytochrome b561 domain-containing protein)
Carboxylesterase, type B: A0A136IKK4 (Carboxylic ester hydrolase); A0A136ILH4 (Carboxylic ester hydrolase); A0A136IMC6 (Carboxylesterase family protein); A0A136IMJ2 (Carboxylic ester hydrolase); A0A136IMX3 (Alpha/Beta hydrolase protein); A0A136INC0 (Carboxylic ester hydrolase); A0A136INM8 (P-loop containing nucleoside triphosphate hydrolase protein); A0A136INS2 (Carboxylic ester hydrolase); A0A136IPC9 (Carboxylic ester hydrolase); A0A136IPM0 (PLC-like phosphodiesterase); A0A136IQH4 (Carboxylic ester hydrolase); A0A136IQK8 (Carboxylic ester hydrolase); A0A136IQU9 (Carboxylic ester hydrolase); A0A136IQZ8 (Alpha/Beta hydrolase protein); A0A136IRM5 (Carboxylic ester hydrolase); A0A136IRT5 (Alpha/Beta hydrolase protein); A0A136ISB8 (Carboxylic ester hydrolase); A0A136ISG6 (Carboxylic ester hydrolase); A0A136ISJ6 (Carboxylic ester hydrolase); A0A136IT07 (Carboxylic ester hydrolase); A0A136IVX8 (Carboxylesterase); A0A136IW19 (Alpha/Beta hydrolase protein); A0A136IZ24 (Carboxylic ester hydrolase); A0A136IZ54 (Heme peroxidase); A0A136IZK0 (Carboxylic ester hydrolase); A0A136J537 (Carboxylic ester hydrolase); A0A136J880 (Carboxylic ester hydrolase); A0A136JCR4 (Peptide hydrolase); A0A136JG87 (P-loop containing nucleoside triphosphate hydrolase protein); A0A136JGD6 (Carboxylic ester hydrolase); A0A136JKP9 (Cytochrome b561 domain-containing protein)
